Tetrahydrofolate interconversion in Castor canadensis

Class: One-carbon metabolism. Proteins placed by automatic annotation (unreviewed entries).

Member: glycine hydroxymethyltransferase (EC 2.1.2.1). Genes: Shmt2 (A0A250YJ73)
  (6R)-5,10-methylene-5,6,7,8-tetrahydrofolate + glycine + H2O = (6S)-5,6,7,8-tetrahydrofolate + L-serine [RHEA:15481]
Member: methylenetetrahydrofolate reductase (NADPH) (EC 1.5.1.53); methylenetetrahydrofolate reductase [NAD(P)H] (EC 1.5.1.20). Genes: Mthfr (A0A8B7VZX4)
  (6S)-5-methyl-5,6,7,8-tetrahydrofolate + NADP(+) = (6R)-5,10-methylene-5,6,7,8-tetrahydrofolate + NADPH + H(+) [RHEA:19817]
Member: methylenetetrahydrofolate dehydrogenase (NADP(+)) (EC 1.5.1.5); methenyltetrahydrofolate cyclohydrolase (EC 3.5.4.9); formate--tetrahydrofolate ligase (EC 6.3.4.3). Genes: Mthfd1 (A0A8B7V3F0)
  (6R)-5,10-methylene-5,6,7,8-tetrahydrofolate + NADP(+) = (6R)-5,10-methenyltetrahydrofolate + NADPH [RHEA:22812]
  (6R)-5,10-methenyltetrahydrofolate + H2O = (6R)-10-formyltetrahydrofolate + H(+) [RHEA:23700]
  (6S)-5,6,7,8-tetrahydrofolate + formate + ATP = (6R)-10-formyltetrahydrofolate + ADP + phosphate [RHEA:20221]
Other members. Genes: Shmt1 (A0AC58KCX2)
